Pyridoxal 5'-phosphate biosynthesis in Nocardia arthritidis

Class: Cofactor biosynthesis. Proteins placed by automatic annotation (unreviewed entries).

Member: pyridoxal 5'-phosphate synthase (glutamine hydrolyzing) (EC 4.3.3.6). Genes: pdxS (F5544_28505, A0A6G9YK18)
  aldehydo-D-ribose 5-phosphate + D-glyceraldehyde 3-phosphate + L-glutamine = pyridoxal 5'-phosphate + L-glutamate + phosphate + 3 H2O + H(+) [RHEA:31507]
Member: pyridoxal 5'-phosphate synthase (glutamine hydrolyzing) (EC 4.3.3.6); glutaminase (EC 3.5.1.2). Genes: pdxT (F5544_28450, A0A6G9YK27)
  aldehydo-D-ribose 5-phosphate + D-glyceraldehyde 3-phosphate + L-glutamine = pyridoxal 5'-phosphate + L-glutamate + phosphate + 3 H2O + H(+) [RHEA:31507]
  L-glutamine + H2O = L-glutamate + NH4(+) [RHEA:15889]
